Organism: Rattus norvegicus (translated from human by orthology)
Evidence: text mining, prediction, high-throughput screens or automatic expansion of pathway diagrams; not curated as such by hand

Text-mined or predicted regulation:
- Transcription factors without a cited paper, each regulates transcription of [this gene product]: A0A8I5ZMQ8, E2f4, Ets1, Fos, Foxp1, Spi1, Tfap2c [PAZAR, DoRothEA confidence D]; Arid2, Nrf1, Six5, Tfdp1 [ReMap, DoRothEA confidence D]; Maff, Yy1 [ENCODE-proximal]

Target: Mcmbp
Identifier: A0A8I5ZSQ3